Phytohormone action > signalling peptides > CRP (cysteine-rich-peptide) category > RALF/RALFL-peptide activity > RALF-peptide receptor (CrRLK1L)
Fragaria vesca, MapMan bin assignment (PLAZA 5.0)

Identifier: 11.10.2.4.2
Parent bin: Phytohormone action > signalling peptides > CRP (cysteine-rich-peptide) category > RALF/RALFL-peptide activity

Genes assigned to this bin (21):
- FvH4_1g16860
- FvH4_1g16861
- FvH4_2g09700
- FvH4_2g16820
- FvH4_3g10180
- FvH4_3g20780
- FvH4_3g34580
- FvH4_4g19690
- FvH4_4g29510
- FvH4_5g14520
- FvH4_6g02670
- FvH4_6g09590
- FvH4_6g46570
- FvH4_6g46580
- FvH4_6g46610
- FvH4_6g46620
- FvH4_6g46640
- FvH4_6g46680
- FvH4_7g20830
- FvH4_7g21500
- FvH4_7g30170
